A KEGG organism pathway
Organism: Phycisphaera mikurensis (Prokaryotes > Bacteria > Planctomycetota > Phycisphaera)
The steps and any description are KEGG's general ones. This genome's genes are matched to them by orthology.

Reactions
Succinate <=> Fumarate. Quinone + Succinate <=> Hydroquinone + Fumarate (R02164, EC 1.3.5.1). Catalysed by succinate dehydrogenase flavoprotein subunit: sdhA (PSMK_21110); succinate dehydrogenase iron-sulfur subunit: sdhB (PSMK_15250); succinate dehydrogenase cytochrome b subunit: sdhC (PSMK_21100).
Pyruvate => (S)-2-Acetolactate. (S)-2-Acetolactate + CO2 <=> 2 Pyruvate (R00226, EC 2.2.1.6). Catalysed by acetolactate synthase I/II/III large subunit: ilvB (PSMK_18950); acetolactate synthase I/III small subunit: ilvN (PSMK_22900).
(R)-Acetoin <=> (R,R)-Butane-2,3-diol. (R,R)-Butane-2,3-diol + NAD+ <=> (R)-Acetoin + NADH + H+ (R02946, EC 1.1.1.4). Catalysed by (R,R)-butanediol dehydrogenase / meso-butanediol dehydrogenase / diacetyl reductase: PSMK_25500.
Diacetyl => (R)-Acetoin. (R)-Acetoin + NAD+ <=> Diacetyl + NADH + H+ (R02855, EC 1.1.1.303). Catalysed by (R,R)-butanediol dehydrogenase / meso-butanediol dehydrogenase / diacetyl reductase: PSMK_25500.
Pyruvate => Acetyl-CoA. 2 Reduced ferredoxin + Acetyl-CoA + CO2 + 2 H+ <=> 2 Oxidized ferredoxin + Pyruvate + CoA (R01196, EC 1.2.7.11). Catalysed by 2-oxoglutarate/2-oxoacid ferredoxin oxidoreductase subunit alpha: PSMK_18610; 2-oxoglutarate/2-oxoacid ferredoxin oxidoreductase subunit beta: PSMK_18090.
meso-2,3-Butanediol <=> (S)-Acetoin. meso-2,3-Butanediol + NAD+ <=> (S)-Acetoin + NADH + H+ (R10504, EC 1.1.1.-). Catalysed by (R,R)-butanediol dehydrogenase / meso-butanediol dehydrogenase / diacetyl reductase: PSMK_25500.

This pathway is Butanoate metabolism - Phycisphaera mikurensis.
KEGG pathway phm00650
Class: Metabolism > Carbohydrate metabolism
